PS > photorespiration > glycine cleavage > P subunit
Physcomitrium patens, MapMan bin assignment (MapMan 3, cosmoss V1.6)

Identifier: 1.2.4.1
Parent bin: PS > photorespiration > glycine cleavage

Genes assigned to this bin (3):
- Pp1s15_499V6.1
- Pp1s15_500V6.1
- Pp1s276_86V6.1
